Pyridoxal phosphate biosynthesis in Anatilimnocola aggregata ETA A8

Genome GCF_007747655.1 (Planctomycetota); 4 of 8 orthologous groups present.

- PdxB, 4-phosphoerythronate dehydrogenase (COG1052; EC 1.1.1.290): ETAA8_RS00350 (WP_145083211.1, 331 aa), ETAA8_RS20955 (WP_145092847.1, 332 aa), ETAA8_RS25285 (WP_145095173.1, 316 aa)
  4-phospho-D-erythronate + NAD(+) = (R)-3-hydroxy-2-oxo-4-phosphooxybutanoate + NADH + H(+)
- dxs, Deoxyxylulose-5-phosphate synthase (COG1154; EC 2.2.1.7): ETAA8_RS20675 (WP_145092693.1, 636 aa)
  D-glyceraldehyde 3-phosphate + pyruvate + H(+) = 1-deoxy-D-xylulose 5-phosphate + CO2
- pdxA, 4-hydroxy-L-threonine phosphate dehydrogenase PdxA (COG1995; EC 1.1.1.262): ETAA8_RS12670 (WP_202921793.1, 335 aa)
  4-(phosphooxy)-L-threonine + NAD(+) = 3-amino-2-oxopropyl phosphate + CO2 + NADH
- pdxJ, Pyridoxine 5'-phosphate synthase PdxJ (COG0854; EC 2.6.99.2): ETAA8_RS15695 (WP_145090023.1, 236 aa)
  3-amino-2-oxopropyl phosphate + 1-deoxy-D-xylulose 5-phosphate = pyridoxine 5'-phosphate + phosphate + 2 H2O + H(+)
Not found in this genome: pdxK (COG2240), pdxH (COG0259), SNZ1 (COG0214), SNZ2 (COG0311)
